RNA biosynthesis > RNA polymerase II-dependent transcription > transcription co-activation > SAGA complex > SPT recruitment module > assembly platform component TRA1
Pisum sativum, MapMan bin assignment (PLAZA 5.0)

Identifier: 15.3.4.3.3.1
Parent bin: RNA biosynthesis > RNA polymerase II-dependent transcription > transcription co-activation > SAGA complex > SPT recruitment module

Genes assigned to this bin (1):
- Psat2g154720
